A KEGG organism pathway
Organism: Planctobacterium marinum (Prokaryotes > Bacteria > other Gammaproteobacteria > Planctobacterium)
Derived from the reference map by orthology, which does not show that the pathway is active here.
Only part of this genome's gene assignments is listed here.

## Genes
* MACH26_17030: exodeoxyribonuclease III [K01142; EC 3.1.11.2]
* ligA (MACH26_15250): DNA ligase [K01972; EC 6.5.1.2]
* polA (MACH26_00120): DNA polymerase I [K02335; EC 2.7.7.7]
* mutY (MACH26_36180): A/G-specific adenine glycosylase [K03575; EC 3.2.2.31]
* ung (MACH26_13020): uracil-DNA glycosylase [K03648; EC 3.2.2.27]
* MACH26_10500: ssDNA exonuclease RecJ [K07462; EC 3.1.-.-]
* mutM (MACH26_00540): formamidopyrimidine-DNA glycosylase [K10563; EC 3.2.2.23, 4.2.99.18]
* nth (MACH26_30070): endonuclease III [K10773; EC 3.2.2.-, 4.2.99.18]
* MACH26_41660: 3-methyladenine DNA glycosylase [K13529; EC 3.2.2.21]

This pathway is Base excision repair - Planctobacterium marinum.
KEGG pathway pmaw03410
Class: Genetic Information Processing > Replication and repair

Base excision repair (BER) is the predominant DNA damage repair pathway for the processing of small base lesions, derived from oxidation and alkylation damages. BER is normally defined as DNA repair initiated by lesion-specific DNA glycosylases and completed by either of the two sub-pathways: short-patch BER where only one nucleotide is replaced and long-patch BER where 2-13 nucleotides are replaced. Each sub-pathway of BER relies on the formation of protein complexes that assemble at the site of the DNA lesion and facilitate repair in a coordinated fashion. This process of complex formation appears to provide an increase in specificity and efficiency to the BER pathway, thereby facilitating the maintenance of genome integrity by preventing the accumulation of highly toxic repair intermediates.
